gamma-resorcylate degradation II in Paragemmobacter aquarius
Subsystem of Gemmobacter-aquarius (paromita98/RECONSTRUCTION-OF-GENOME-SCALE-METABOLIC-MODEL), a genome-scale metabolic model of Paragemmobacter aquarius. It holds 5 reactions and 2 genes.

1. Benzene-1,2,4-triol:oxygen 1,2-oxidoreductase (decyclizing) (rxn02745_c0), EC 1.13.11.37
   O2 + Hydroxyquinol -> 2 H+ + Maleylacetate  (cytosol)
   Genes: NZ_CP028918_1_315126_315965

2. 3-oxoadipate:NAD+ oxidoreductase (rxn02141_c0), EC 1.3.1.32
   H+ + NADH + Maleylacetate -> NAD + 3-Oxoadipate  (cytosol)
   Genes: NZ_CP028918_1_301839_302882

3. 3-oxoadipate:NADP+ oxidoreductase (rxn02142_c0), EC 1.3.1.32
   H+ + NADPH + Maleylacetate -> NADP + 3-Oxoadipate  (cytosol)
   Genes: NZ_CP028918_1_301839_302882

4. Benzene-1,2,4-triol:oxygen 1,2-oxidoreductase (decyclizing) (rxn02852_c0), EC 1.13.11.37
   O2 + Hydroxyquinol -> 2 H+ + 3-Hydroxy-cis,cis-muconate  (cytosol)
   Genes: NZ_CP028918_1_315126_315965

5. maleylacetate reductase (rxn16086_c0), EC 1.3.1.32
   H+ + NADH + 5-Methylmaleylacetate -> NAD + 2-Methyl-3-oxoadipate  (cytosol)
   Genes: NZ_CP028918_1_301839_302882